L-arginine biosynthesis in Actinomadura madurae

Class: Amino-acid biosynthesis. Proteins placed by automatic annotation (unreviewed entries).

Sub-pathway: N(2)-acetyl-L-ornithine from L-glutamate
Step 1 of 4: amino-acid N-acetyltransferase (EC 2.3.1.1); glutamate N-acetyltransferase (EC 2.3.1.35). Genes: argJ (SAMN04489713_12310, A0A1I5W5W2)
  L-glutamate + acetyl-CoA = N-acetyl-L-glutamate + CoA + H(+) [RHEA:24292]
  N(2)-acetyl-L-ornithine + L-glutamate = N-acetyl-L-glutamate + L-ornithine [RHEA:15349]
Step 2 of 4: acetylglutamate kinase (EC 2.7.2.8). Genes: argB (SAMN04489713_1239, A0A1I5W624)
  N-acetyl-L-glutamate + ATP = N-acetyl-L-glutamyl 5-phosphate + ADP [RHEA:14629]
Step 3 of 4: N-acetyl-gamma-glutamyl-phosphate reductase (EC 1.2.1.38). Genes: argC (SAMN04489713_12311, A0A1I5W692)
  N-acetyl-L-glutamate 5-semialdehyde + phosphate + NADP(+) = N-acetyl-L-glutamyl 5-phosphate + NADPH + H(+) [RHEA:21588]
Step 4 of 4: acetylornithine transaminase (EC 2.6.1.11). Genes: argD (SAMN04489713_1238, A0A1I5W5S1)
  N(2)-acetyl-L-ornithine + 2-oxoglutarate = N-acetyl-L-glutamate 5-semialdehyde + L-glutamate [RHEA:18049]

Sub-pathway: carbamoyl phosphate from bicarbonate
Step 1 of 1: carbamoyl-phosphate synthase (glutamine-hydrolyzing) (EC 6.3.5.5). Genes: carA (SAMN04489713_101673, A0A1I4X5P1)
  hydrogencarbonate + L-glutamine + 2 ATP + H2O = carbamoyl phosphate + L-glutamate + 2 ADP + phosphate + 2 H(+) [RHEA:18633]
  L-glutamine + H2O = L-glutamate + NH4(+) [RHEA:15889]
Step 1 of 1: carbamoyl-phosphate synthase (glutamine-hydrolyzing) (EC 6.3.5.5); carbamoyl-phosphate synthase (ammonia) (EC 6.3.4.16). Genes: carB (SAMN04489713_101674, A0A1I4X4I2)
  hydrogencarbonate + L-glutamine + 2 ATP + H2O = carbamoyl phosphate + L-glutamate + 2 ADP + phosphate + 2 H(+) [RHEA:18633]
  hydrogencarbonate + NH4(+) + 2 ATP = carbamoyl phosphate + 2 ADP + phosphate + 2 H(+) [RHEA:18029]

Sub-pathway: L-arginine from L-ornithine and carbamoyl phosphate
Step 2 of 3: argininosuccinate synthase (EC 6.3.4.5). Genes: argG (SAMN04489713_1327, A0A1I5YG78)
  L-citrulline + L-aspartate + ATP = 2-(N(omega)-L-arginino)succinate + AMP + diphosphate + H(+) [RHEA:10932]
Step 3 of 3: argininosuccinate lyase (EC 4.3.2.1). Genes: argH (SAMN04489713_1235, A0A1I5W5I2)
  2-(N(omega)-L-arginino)succinate = fumarate + L-arginine [RHEA:24020]

Not placed at a step:
Other members. Genes: argR (SAMN04489713_1236, A0A1I5W5X3)
